Phosphotransferase system (PTS) - Undibacterium sp. KW1
KEGG pathway und02060
Organism: Undibacterium sp. KW1 (Prokaryotes > Bacteria > Betaproteobacteria > Undibacterium)
The steps and any description are KEGG's general ones. This genome's genes are matched to them by orthology.
Only part of this genome's gene assignments is listed here.
Class: Environmental Information Processing > Membrane transport

[Interactions and regulation (reference wiring, genes placed by orthology)]
* Key: -> activation, -| inhibition, => induced expression, =| repressed expression, --- binding, -+- dissociation, ..> indirect effect, -/- lost interaction, ... state change.
* D-Mannose is linked to UNDKW_5302 [manXa] (relation type not given)
* UNDKW_5302 [manXa] is linked to D-Mannose 6-phosphate (relation type not given)
* Nitrogen is linked to ptsN (relation type not given)

[Genes]
* UNDKW_5302: PTS mannose transporter subunit IIA [K02793; EC 2.7.1.191]
* ptsN (UNDKW_0670): nitrogen PTS system EIIA component [K02806; EC 2.7.1.-]
* UNDKW_5300: phosphoenolpyruvate-protein phosphotransferase [K08483; EC 2.7.3.9]
